Lus10013186.g targets (part 3 of 4)
Linum usitatissimum, PlantRegMap

Method: promoter scan with the factor's binding motif, no further support

Genes with the motif in their promoter, continued:
Lus10021839.g, Lus10021840.g, Lus10021846.g, Lus10021848.g, Lus10021861.g, Lus10021884.g, Lus10021885.g, Lus10021890.g, Lus10021891.g, Lus10021896.g, Lus10021897.g, Lus10021901.g, Lus10021907.g, Lus10021919.g, Lus10021924.g, Lus10021926.g, Lus10021928.g, Lus10021939.g, Lus10021941.g, Lus10021947.g, Lus10021963.g, Lus10021964.g, Lus10021965.g, Lus10021974.g, Lus10021977.g,
Lus10021985.g, Lus10021987.g, Lus10021994.g, Lus10021997.g, Lus10021998.g, Lus10022004.g, Lus10022030.g, Lus10022032.g, Lus10022033.g, Lus10022034.g, Lus10022045.g, Lus10022048.g, Lus10022058.g, Lus10022064.g, Lus10022066.g, Lus10022083.g, Lus10022085.g, Lus10022096.g, Lus10022097.g, Lus10022106.g, Lus10022141.g, Lus10022162.g, Lus10022167.g, Lus10022173.g, Lus10022206.g,
Lus10022209.g, Lus10022210.g, Lus10022211.g, Lus10022217.g, Lus10022221.g, Lus10022222.g, Lus10022224.g, Lus10022251.g, Lus10022258.g, Lus10022290.g, Lus10022300.g, Lus10022301.g, Lus10022303.g, Lus10022308.g, Lus10022319.g, Lus10022326.g, Lus10022333.g, Lus10022335.g, Lus10022342.g, Lus10022347.g, Lus10022352.g, Lus10022356.g, Lus10022357.g, Lus10022361.g, Lus10022362.g,
Lus10022372.g, Lus10022381.g, Lus10022387.g, Lus10022395.g, Lus10022399.g, Lus10022428.g, Lus10022429.g, Lus10022431.g, Lus10022445.g, Lus10022453.g, Lus10022459.g, Lus10022463.g, Lus10022465.g, Lus10022474.g, Lus10022507.g, Lus10022517.g, Lus10022520.g, Lus10022542.g, Lus10022545.g, Lus10022547.g, Lus10022556.g, Lus10022560.g, Lus10022565.g, Lus10022584.g, Lus10022587.g,
Lus10022597.g, Lus10022603.g, Lus10022604.g, Lus10022607.g, Lus10022609.g, Lus10022612.g, Lus10022616.g, Lus10022617.g, Lus10022618.g, Lus10022630.g, Lus10022631.g, Lus10022632.g, Lus10022633.g, Lus10022639.g, Lus10022640.g, Lus10022646.g, Lus10022647.g, Lus10022654.g, Lus10022655.g, Lus10022662.g, Lus10022663.g, Lus10022664.g, Lus10022675.g, Lus10022676.g, Lus10022680.g,
Lus10022688.g, Lus10022699.g, Lus10022702.g, Lus10022724.g, Lus10022728.g, Lus10022739.g, Lus10022740.g, Lus10022743.g, Lus10022752.g, Lus10022753.g, Lus10022756.g, Lus10022759.g, Lus10022760.g, Lus10022761.g, Lus10022763.g, Lus10022766.g, Lus10022767.g, Lus10022781.g, Lus10022783.g, Lus10022788.g, Lus10022789.g, Lus10022791.g, Lus10022796.g, Lus10022798.g, Lus10022805.g,
Lus10022813.g, Lus10022814.g, Lus10022815.g, Lus10022817.g, Lus10022818.g, Lus10022819.g, Lus10022820.g, Lus10022824.g, Lus10022825.g, Lus10022826.g, Lus10022830.g, Lus10022836.g, Lus10022849.g, Lus10022852.g, Lus10022854.g, Lus10022867.g, Lus10022868.g, Lus10022876.g, Lus10022882.g, Lus10022889.g, Lus10022911.g, Lus10022914.g, Lus10022918.g, Lus10022923.g, Lus10022930.g,
Lus10022933.g, Lus10022936.g, Lus10022937.g, Lus10022939.g, Lus10022951.g, Lus10022962.g, Lus10022966.g, Lus10022968.g, Lus10022974.g, Lus10022984.g, Lus10022994.g, Lus10022995.g, Lus10023003.g, Lus10023019.g, Lus10023026.g, Lus10023034.g, Lus10023056.g, Lus10023065.g, Lus10023078.g, Lus10023080.g, Lus10023086.g, Lus10023102.g, Lus10023103.g, Lus10023114.g, Lus10023121.g,
Lus10023122.g, Lus10023123.g, Lus10023128.g, Lus10023133.g, Lus10023135.g, Lus10023140.g, Lus10023141.g, Lus10023149.g, Lus10023154.g, Lus10023182.g, Lus10023192.g, Lus10023201.g, Lus10023203.g, Lus10023205.g, Lus10023220.g, Lus10023229.g, Lus10023231.g, Lus10023232.g, Lus10023234.g, Lus10023237.g, Lus10023238.g, Lus10023239.g, Lus10023243.g, Lus10023250.g, Lus10023259.g,
Lus10023286.g, Lus10023295.g, Lus10023299.g, Lus10023305.g, Lus10023306.g, Lus10023307.g, Lus10023312.g, Lus10023313.g, Lus10023315.g, Lus10023317.g, Lus10023345.g, Lus10023360.g, Lus10023366.g, Lus10023376.g, Lus10023378.g, Lus10023380.g, Lus10023389.g, Lus10023390.g, Lus10023391.g, Lus10023396.g, Lus10023397.g, Lus10023409.g, Lus10023412.g, Lus10023413.g, Lus10023462.g,
Lus10023466.g, Lus10023467.g, Lus10023483.g, Lus10023488.g, Lus10023490.g, Lus10023491.g, Lus10023506.g, Lus10023508.g, Lus10023515.g, Lus10023523.g, Lus10023526.g, Lus10023537.g, Lus10023538.g, Lus10023560.g, Lus10023562.g, Lus10023563.g, Lus10023565.g, Lus10023570.g, Lus10023573.g, Lus10023575.g, Lus10023576.g, Lus10023581.g, Lus10023582.g, Lus10023588.g, Lus10023589.g,
Lus10023630.g, Lus10023632.g, Lus10023636.g, Lus10023637.g, Lus10023658.g, Lus10023663.g, Lus10023666.g, Lus10023673.g, Lus10023687.g, Lus10023705.g, Lus10023707.g, Lus10023719.g, Lus10023722.g, Lus10023741.g, Lus10023746.g, Lus10023751.g, Lus10023757.g, Lus10023781.g, Lus10023793.g, Lus10023800.g, Lus10023801.g, Lus10023810.g, Lus10023821.g, Lus10023826.g, Lus10023830.g,
Lus10023836.g, Lus10023839.g, Lus10023840.g, Lus10023853.g, Lus10023854.g, Lus10023856.g, Lus10023859.g, Lus10023866.g, Lus10023867.g, Lus10023868.g, Lus10023871.g, Lus10023872.g, Lus10023873.g, Lus10023884.g, Lus10023885.g, Lus10023896.g, Lus10023899.g, Lus10023902.g, Lus10023924.g, Lus10023925.g, Lus10023926.g, Lus10023932.g, Lus10023943.g, Lus10023945.g, Lus10023973.g,
Lus10023975.g, Lus10023982.g, Lus10023983.g, Lus10023990.g, Lus10023991.g, Lus10023993.g, Lus10023999.g, Lus10024004.g, Lus10024012.g, Lus10024025.g, Lus10024026.g, Lus10024032.g, Lus10024040.g, Lus10024043.g, Lus10024045.g, Lus10024052.g, Lus10024060.g, Lus10024074.g, Lus10024076.g, Lus10024078.g, Lus10024083.g, Lus10024096.g, Lus10024097.g, Lus10024098.g, Lus10024101.g,
Lus10024106.g, Lus10024107.g, Lus10024120.g, Lus10024124.g, Lus10024146.g, Lus10024154.g, Lus10024156.g, Lus10024160.g, Lus10024164.g, Lus10024168.g, Lus10024183.g, Lus10024186.g, Lus10024187.g, Lus10024204.g, Lus10024212.g, Lus10024226.g, Lus10024237.g, Lus10024248.g, Lus10024262.g, Lus10024275.g, Lus10024303.g, Lus10024310.g, Lus10024322.g, Lus10024323.g, Lus10024324.g,
Lus10024333.g, Lus10024336.g, Lus10024341.g, Lus10024344.g, Lus10024346.g, Lus10024362.g, Lus10024364.g, Lus10024367.g, Lus10024371.g, Lus10024376.g, Lus10024387.g, Lus10024396.g, Lus10024397.g, Lus10024405.g, Lus10024411.g, Lus10024412.g, Lus10024428.g, Lus10024429.g, Lus10024435.g, Lus10024440.g, Lus10024463.g, Lus10024486.g, Lus10024496.g, Lus10024502.g, Lus10024516.g,
Lus10024521.g, Lus10024524.g, Lus10024530.g, Lus10024542.g, Lus10024556.g, Lus10024557.g, Lus10024559.g, Lus10024566.g, Lus10024572.g, Lus10024586.g, Lus10024587.g, Lus10024594.g, Lus10024597.g, Lus10024598.g, Lus10024609.g, Lus10024644.g, Lus10024655.g, Lus10024658.g, Lus10024659.g, Lus10024667.g, Lus10024682.g, Lus10024716.g, Lus10024722.g, Lus10024725.g, Lus10024729.g,
Lus10024768.g, Lus10024769.g, Lus10024773.g, Lus10024793.g, Lus10024806.g, Lus10024809.g, Lus10024847.g, Lus10024848.g, Lus10024854.g, Lus10024855.g, Lus10024856.g, Lus10024858.g, Lus10024859.g, Lus10024860.g, Lus10024865.g, Lus10024879.g, Lus10024883.g, Lus10024885.g, Lus10024888.g, Lus10024894.g, Lus10024895.g, Lus10024898.g, Lus10024901.g, Lus10024912.g, Lus10024928.g,
Lus10024942.g, Lus10024959.g, Lus10024973.g, Lus10024975.g, Lus10024979.g, Lus10025001.g, Lus10025010.g, Lus10025030.g, Lus10025037.g, Lus10025043.g, Lus10025045.g, Lus10025055.g, Lus10025057.g, Lus10025059.g, Lus10025069.g, Lus10025072.g, Lus10025079.g, Lus10025083.g, Lus10025090.g, Lus10025100.g, Lus10025101.g, Lus10025106.g, Lus10025109.g, Lus10025111.g, Lus10025116.g,
Lus10025127.g, Lus10025145.g, Lus10025146.g, Lus10025167.g, Lus10025169.g, Lus10025173.g, Lus10025189.g, Lus10025196.g, Lus10025209.g, Lus10025218.g, Lus10025228.g, Lus10025232.g, Lus10025238.g, Lus10025239.g, Lus10025243.g, Lus10025258.g, Lus10025265.g, Lus10025267.g, Lus10025270.g, Lus10025271.g, Lus10025281.g, Lus10025287.g, Lus10025291.g, Lus10025294.g, Lus10025303.g,
Lus10025325.g, Lus10025330.g, Lus10025331.g, Lus10025338.g, Lus10025339.g, Lus10025347.g, Lus10025348.g, Lus10025350.g, Lus10025384.g, Lus10025390.g, Lus10025392.g, Lus10025395.g, Lus10025396.g, Lus10025397.g, Lus10025398.g, Lus10025401.g, Lus10025407.g, Lus10025418.g, Lus10025419.g, Lus10025420.g, Lus10025423.g, Lus10025430.g, Lus10025436.g, Lus10025441.g, Lus10025442.g,
Lus10025443.g, Lus10025446.g, Lus10025448.g, Lus10025452.g, Lus10025454.g, Lus10025479.g, Lus10025490.g, Lus10025500.g, Lus10025503.g, Lus10025514.g, Lus10025518.g, Lus10025521.g, Lus10025526.g, Lus10025548.g, Lus10025558.g, Lus10025563.g, Lus10025584.g, Lus10025586.g, Lus10025591.g, Lus10025595.g, Lus10025600.g, Lus10025605.g, Lus10025608.g, Lus10025614.g, Lus10025630.g,
Lus10025633.g, Lus10025634.g, Lus10025635.g, Lus10025640.g, Lus10025641.g, Lus10025645.g, Lus10025649.g, Lus10025651.g, Lus10025653.g, Lus10025657.g, Lus10025666.g, Lus10025667.g, Lus10025669.g, Lus10025670.g, Lus10025671.g, Lus10025672.g, Lus10025681.g, Lus10025686.g, Lus10025692.g, Lus10025694.g, Lus10025702.g, Lus10025707.g, Lus10025721.g, Lus10025733.g, Lus10025737.g,
Lus10025746.g, Lus10025747.g, Lus10025753.g, Lus10025758.g, Lus10025764.g, Lus10025766.g, Lus10025771.g, Lus10025778.g, Lus10025797.g, Lus10025803.g, Lus10025809.g, Lus10025816.g, Lus10025818.g, Lus10025822.g, Lus10025833.g, Lus10025841.g, Lus10025856.g, Lus10025871.g, Lus10025872.g, Lus10025887.g, Lus10025889.g, Lus10025890.g, Lus10025899.g, Lus10025902.g, Lus10025904.g,
Lus10025917.g, Lus10025919.g, Lus10025924.g, Lus10025925.g, Lus10025927.g, Lus10025951.g, Lus10025953.g, Lus10025954.g, Lus10025961.g, Lus10025963.g, Lus10025966.g, Lus10025967.g, Lus10025970.g, Lus10025972.g, Lus10025975.g, Lus10025985.g, Lus10025988.g, Lus10025994.g, Lus10025995.g, Lus10026001.g, Lus10026005.g, Lus10026016.g, Lus10026017.g, Lus10026027.g, Lus10026029.g,
Lus10026030.g, Lus10026034.g, Lus10026052.g, Lus10026055.g, Lus10026059.g, Lus10026060.g, Lus10026062.g, Lus10026064.g, Lus10026069.g, Lus10026071.g, Lus10026088.g, Lus10026095.g, Lus10026096.g, Lus10026101.g, Lus10026106.g, Lus10026114.g, Lus10026125.g, Lus10026129.g, Lus10026148.g, Lus10026155.g, Lus10026162.g, Lus10026182.g, Lus10026220.g, Lus10026221.g, Lus10026222.g,
Lus10026241.g, Lus10026242.g, Lus10026258.g, Lus10026271.g, Lus10026275.g, Lus10026282.g, Lus10026310.g, Lus10026313.g, Lus10026325.g, Lus10026328.g, Lus10026335.g, Lus10026342.g, Lus10026345.g, Lus10026347.g, Lus10026351.g, Lus10026361.g, Lus10026366.g, Lus10026367.g, Lus10026369.g, Lus10026371.g, Lus10026372.g, Lus10026383.g, Lus10026387.g, Lus10026388.g, Lus10026395.g,
Lus10026399.g, Lus10026403.g, Lus10026404.g, Lus10026405.g, Lus10026413.g, Lus10026414.g, Lus10026419.g, Lus10026421.g, Lus10026424.g, Lus10026425.g, Lus10026429.g, Lus10026435.g, Lus10026473.g, Lus10026476.g, Lus10026477.g, Lus10026479.g, Lus10026483.g, Lus10026493.g, Lus10026504.g, Lus10026525.g, Lus10026539.g, Lus10026548.g, Lus10026550.g, Lus10026560.g, Lus10026565.g,
Lus10026567.g, Lus10026570.g, Lus10026582.g, Lus10026583.g, Lus10026584.g, Lus10026598.g, Lus10026604.g, Lus10026608.g, Lus10026609.g, Lus10026614.g, Lus10026616.g, Lus10026628.g, Lus10026630.g, Lus10026633.g, Lus10026653.g, Lus10026657.g, Lus10026664.g, Lus10026669.g, Lus10026671.g, Lus10026673.g, Lus10026675.g, Lus10026676.g, Lus10026680.g, Lus10026683.g, Lus10026687.g,
Lus10026693.g, Lus10026695.g, Lus10026696.g, Lus10026699.g, Lus10026716.g, Lus10026725.g, Lus10026729.g, Lus10026736.g, Lus10026742.g, Lus10026749.g, Lus10026751.g, Lus10026754.g, Lus10026762.g, Lus10026768.g, Lus10026769.g, Lus10026772.g, Lus10026792.g, Lus10026821.g, Lus10026824.g, Lus10026826.g, Lus10026836.g, Lus10026839.g, Lus10026840.g, Lus10026841.g, Lus10026856.g,
Lus10026863.g, Lus10026865.g, Lus10026867.g, Lus10026894.g, Lus10026895.g, Lus10026896.g, Lus10026897.g, Lus10026905.g, Lus10026914.g, Lus10026924.g, Lus10026928.g, Lus10026937.g, Lus10026967.g, Lus10026980.g, Lus10026982.g, Lus10026988.g, Lus10026999.g, Lus10027002.g, Lus10027018.g, Lus10027023.g, Lus10027027.g, Lus10027030.g, Lus10027031.g, Lus10027035.g, Lus10027042.g,
Lus10027046.g, Lus10027049.g, Lus10027067.g, Lus10027077.g, Lus10027080.g, Lus10027111.g, Lus10027123.g, Lus10027132.g, Lus10027133.g, Lus10027152.g, Lus10027161.g, Lus10027162.g, Lus10027169.g, Lus10027172.g, Lus10027175.g, Lus10027179.g, Lus10027192.g, Lus10027193.g, Lus10027195.g, Lus10027198.g, Lus10027199.g, Lus10027201.g, Lus10027211.g, Lus10027215.g, Lus10027219.g,
Lus10027221.g, Lus10027225.g, Lus10027232.g, Lus10027255.g, Lus10027256.g, Lus10027263.g, Lus10027264.g, Lus10027281.g, Lus10027282.g, Lus10027289.g, Lus10027291.g, Lus10027292.g, Lus10027295.g, Lus10027299.g, Lus10027301.g, Lus10027304.g, Lus10027318.g, Lus10027319.g, Lus10027323.g, Lus10027330.g, Lus10027334.g, Lus10027342.g, Lus10027346.g, Lus10027347.g, Lus10027351.g,
Lus10027357.g, Lus10027358.g, Lus10027360.g, Lus10027364.g, Lus10027368.g, Lus10027378.g, Lus10027379.g, Lus10027385.g, Lus10027386.g, Lus10027390.g, Lus10027391.g, Lus10027393.g, Lus10027396.g, Lus10027398.g, Lus10027400.g, Lus10027403.g, Lus10027412.g, Lus10027423.g, Lus10027425.g, Lus10027426.g, Lus10027427.g, Lus10027429.g, Lus10027430.g, Lus10027436.g, Lus10027440.g,
Lus10027452.g, Lus10027454.g, Lus10027460.g, Lus10027487.g, Lus10027492.g, Lus10027493.g, Lus10027497.g, Lus10027500.g, Lus10027505.g, Lus10027510.g, Lus10027513.g, Lus10027514.g, Lus10027515.g, Lus10027525.g, Lus10027529.g, Lus10027537.g, Lus10027538.g, Lus10027541.g, Lus10027552.g, Lus10027553.g, Lus10027554.g, Lus10027563.g, Lus10027589.g, Lus10027609.g, Lus10027620.g,
Lus10027627.g, Lus10027628.g, Lus10027633.g, Lus10027647.g, Lus10027669.g, Lus10027695.g, Lus10027706.g, Lus10027720.g, Lus10027722.g, Lus10027727.g, Lus10027728.g, Lus10027742.g, Lus10027748.g, Lus10027755.g, Lus10027761.g, Lus10027764.g, Lus10027771.g, Lus10027772.g, Lus10027776.g, Lus10027786.g, Lus10027791.g, Lus10027797.g, Lus10027798.g, Lus10027802.g, Lus10027803.g,
Lus10027804.g, Lus10027805.g, Lus10027812.g, Lus10027818.g, Lus10027820.g, Lus10027828.g, Lus10027832.g, Lus10027839.g, Lus10027840.g, Lus10027842.g, Lus10027844.g, Lus10027852.g, Lus10027853.g, Lus10027863.g, Lus10027868.g, Lus10027871.g, Lus10027873.g, Lus10027874.g, Lus10027877.g, Lus10027878.g, Lus10027881.g, Lus10027898.g, Lus10027909.g, Lus10027920.g, Lus10027921.g,
Lus10027932.g, Lus10027936.g, Lus10027938.g, Lus10027947.g, Lus10027948.g, Lus10027952.g, Lus10027964.g, Lus10027970.g, Lus10027971.g, Lus10027972.g, Lus10027979.g, Lus10027983.g, Lus10027986.g, Lus10027987.g, Lus10027995.g, Lus10027998.g, Lus10028002.g, Lus10028016.g, Lus10028021.g, Lus10028028.g, Lus10028031.g, Lus10028035.g, Lus10028036.g, Lus10028038.g, Lus10028044.g,
Lus10028056.g, Lus10028063.g, Lus10028065.g, Lus10028066.g, Lus10028079.g, Lus10028084.g, Lus10028085.g, Lus10028087.g, Lus10028094.g, Lus10028097.g, Lus10028119.g, Lus10028125.g, Lus10028135.g, Lus10028141.g, Lus10028142.g, Lus10028165.g, Lus10028166.g, Lus10028168.g, Lus10028169.g, Lus10028174.g, Lus10028178.g, Lus10028179.g, Lus10028182.g, Lus10028193.g, Lus10028194.g,
Lus10028204.g, Lus10028210.g, Lus10028214.g, Lus10028225.g, Lus10028227.g, Lus10028242.g, Lus10028250.g, Lus10028252.g, Lus10028255.g, Lus10028258.g, Lus10028265.g, Lus10028267.g, Lus10028275.g, Lus10028281.g, Lus10028282.g, Lus10028283.g, Lus10028284.g, Lus10028285.g, Lus10028288.g, Lus10028290.g, Lus10028293.g, Lus10028297.g, Lus10028299.g, Lus10028301.g, Lus10028302.g,
Lus10028304.g, Lus10028305.g, Lus10028306.g, Lus10028319.g, Lus10028322.g, Lus10028329.g, Lus10028333.g, Lus10028342.g, Lus10028343.g, Lus10028356.g, Lus10028361.g, Lus10028362.g, Lus10028387.g, Lus10028392.g, Lus10028399.g, Lus10028401.g, Lus10028417.g, Lus10028418.g, Lus10028419.g, Lus10028429.g, Lus10028443.g, Lus10028444.g, Lus10028445.g, Lus10028448.g, Lus10028457.g,
Lus10028459.g, Lus10028460.g, Lus10028461.g, Lus10028469.g, Lus10028478.g, Lus10028480.g, Lus10028481.g, Lus10028498.g, Lus10028503.g, Lus10028511.g, Lus10028520.g, Lus10028533.g, Lus10028534.g, Lus10028537.g, Lus10028538.g, Lus10028541.g, Lus10028542.g, Lus10028555.g, Lus10028556.g, Lus10028559.g, Lus10028564.g, Lus10028574.g, Lus10028582.g, Lus10028583.g, Lus10028589.g,
Lus10028591.g, Lus10028593.g, Lus10028599.g, Lus10028602.g, Lus10028604.g, Lus10028615.g, Lus10028616.g, Lus10028617.g, Lus10028623.g, Lus10028627.g, Lus10028632.g, Lus10028637.g, Lus10028638.g, Lus10028642.g, Lus10028644.g, Lus10028656.g, Lus10028657.g, Lus10028659.g, Lus10028660.g, Lus10028661.g, Lus10028671.g, Lus10028676.g, Lus10028679.g, Lus10028686.g, Lus10028689.g,
Lus10028690.g, Lus10028704.g, Lus10028709.g, Lus10028712.g, Lus10028719.g, Lus10028730.g, Lus10028746.g, Lus10028748.g, Lus10028770.g, Lus10028772.g, Lus10028787.g, Lus10028792.g, Lus10028793.g, Lus10028800.g, Lus10028801.g, Lus10028803.g, Lus10028805.g, Lus10028806.g, Lus10028810.g, Lus10028812.g, Lus10028817.g, Lus10028822.g, Lus10028827.g, Lus10028829.g, Lus10028831.g,
Lus10028836.g, Lus10028841.g, Lus10028854.g, Lus10028858.g, Lus10028866.g, Lus10028869.g, Lus10028870.g, Lus10028873.g, Lus10028878.g, Lus10028879.g, Lus10028880.g, Lus10028881.g, Lus10028892.g, Lus10028896.g, Lus10028907.g, Lus10028910.g, Lus10028911.g, Lus10028919.g, Lus10028922.g, Lus10028944.g, Lus10028957.g, Lus10028960.g, Lus10028963.g, Lus10028964.g, Lus10028965.g,
Lus10028973.g, Lus10028974.g, Lus10028984.g, Lus10028985.g, Lus10028990.g, Lus10028991.g, Lus10029011.g, Lus10029018.g, Lus10029019.g, Lus10029020.g, Lus10029023.g, Lus10029024.g, Lus10029028.g, Lus10029037.g, Lus10029051.g, Lus10029068.g, Lus10029070.g, Lus10029074.g, Lus10029080.g, Lus10029083.g, Lus10029089.g, Lus10029096.g, Lus10029099.g, Lus10029113.g, Lus10029114.g,
Lus10029116.g, Lus10029131.g, Lus10029153.g, Lus10029169.g, Lus10029191.g, Lus10029204.g, Lus10029211.g, Lus10029212.g, Lus10029220.g, Lus10029222.g, Lus10029226.g, Lus10029227.g, Lus10029232.g, Lus10029242.g, Lus10029248.g, Lus10029255.g, Lus10029270.g, Lus10029272.g, Lus10029273.g, Lus10029274.g, Lus10029278.g, Lus10029283.g, Lus10029287.g, Lus10029294.g, Lus10029296.g,
Lus10029306.g, Lus10029307.g, Lus10029330.g, Lus10029332.g, Lus10029337.g, Lus10029339.g, Lus10029340.g, Lus10029344.g, Lus10029353.g, Lus10029366.g, Lus10029369.g, Lus10029375.g, Lus10029395.g, Lus10029396.g, Lus10029405.g, Lus10029408.g, Lus10029411.g, Lus10029416.g, Lus10029417.g, Lus10029423.g, Lus10029429.g, Lus10029430.g, Lus10029431.g, Lus10029432.g, Lus10029444.g,
Lus10029451.g, Lus10029456.g, Lus10029487.g, Lus10029495.g, Lus10029500.g, Lus10029518.g, Lus10029523.g, Lus10029536.g, Lus10029541.g, Lus10029542.g, Lus10029566.g, Lus10029567.g, Lus10029571.g, Lus10029574.g, Lus10029591.g, Lus10029593.g, Lus10029601.g, Lus10029602.g, Lus10029612.g, Lus10029613.g, Lus10029620.g, Lus10029624.g, Lus10029626.g, Lus10029634.g, Lus10029637.g,
Lus10029643.g, Lus10029657.g, Lus10029665.g, Lus10029669.g, Lus10029672.g, Lus10029677.g, Lus10029683.g, Lus10029688.g, Lus10029702.g, Lus10029709.g, Lus10029717.g, Lus10029718.g, Lus10029725.g, Lus10029731.g, Lus10029733.g, Lus10029737.g, Lus10029766.g, Lus10029768.g, Lus10029779.g, Lus10029782.g, Lus10029795.g, Lus10029806.g, Lus10029808.g, Lus10029817.g, Lus10029826.g,
Lus10029832.g, Lus10029834.g, Lus10029851.g, Lus10029853.g, Lus10029860.g, Lus10029863.g, Lus10029864.g, Lus10029870.g, Lus10029886.g, Lus10029902.g, Lus10029922.g, Lus10029925.g, Lus10029930.g, Lus10029941.g, Lus10029942.g, Lus10029944.g, Lus10029957.g, Lus10029960.g, Lus10029961.g, Lus10029962.g, Lus10029963.g, Lus10029969.g, Lus10029974.g, Lus10029975.g, Lus10029978.g,
Lus10029990.g, Lus10029993.g, Lus10029994.g, Lus10029995.g, Lus10029996.g, Lus10029997.g, Lus10029999.g, Lus10030012.g, Lus10030016.g, Lus10030026.g, Lus10030029.g, Lus10030030.g, Lus10030031.g, Lus10030033.g, Lus10030034.g, Lus10030042.g, Lus10030073.g, Lus10030074.g, Lus10030075.g, Lus10030088.g, Lus10030095.g, Lus10030098.g, Lus10030120.g, Lus10030128.g, Lus10030129.g,
Lus10030131.g, Lus10030153.g, Lus10030162.g, Lus10030164.g, Lus10030165.g, Lus10030167.g, Lus10030173.g, Lus10030175.g, Lus10030176.g, Lus10030183.g, Lus10030190.g, Lus10030196.g, Lus10030197.g, Lus10030199.g, Lus10030203.g, Lus10030211.g, Lus10030212.g, Lus10030215.g, Lus10030216.g, Lus10030220.g, Lus10030222.g, Lus10030225.g, Lus10030229.g, Lus10030232.g, Lus10030236.g,
Lus10030239.g, Lus10030242.g, Lus10030243.g, Lus10030245.g, Lus10030249.g, Lus10030250.g, Lus10030253.g, Lus10030257.g, Lus10030261.g, Lus10030262.g, Lus10030282.g, Lus10030283.g, Lus10030289.g, Lus10030295.g, Lus10030296.g, Lus10030301.g, Lus10030314.g, Lus10030323.g, Lus10030334.g, Lus10030339.g, Lus10030341.g, Lus10030344.g, Lus10030346.g, Lus10030349.g, Lus10030355.g,
Lus10030361.g, Lus10030364.g, Lus10030365.g, Lus10030367.g, Lus10030368.g, Lus10030376.g, Lus10030389.g, Lus10030399.g, Lus10030402.g, Lus10030404.g, Lus10030421.g, Lus10030423.g, Lus10030424.g, Lus10030429.g, Lus10030433.g, Lus10030435.g, Lus10030443.g, Lus10030455.g, Lus10030472.g, Lus10030473.g, Lus10030478.g, Lus10030485.g, Lus10030500.g, Lus10030502.g, Lus10030503.g,
Lus10030504.g, Lus10030523.g, Lus10030526.g, Lus10030528.g, Lus10030530.g, Lus10030531.g, Lus10030532.g, Lus10030535.g, Lus10030536.g, Lus10030550.g, Lus10030556.g, Lus10030571.g, Lus10030585.g, Lus10030586.g, Lus10030589.g, Lus10030606.g, Lus10030611.g, Lus10030612.g, Lus10030614.g, Lus10030619.g, Lus10030620.g, Lus10030625.g, Lus10030629.g, Lus10030640.g, Lus10030651.g,
Lus10030658.g, Lus10030659.g, Lus10030665.g, Lus10030666.g, Lus10030671.g, Lus10030679.g, Lus10030682.g, Lus10030690.g, Lus10030694.g, Lus10030696.g, Lus10030698.g, Lus10030705.g, Lus10030708.g, Lus10030723.g, Lus10030728.g, Lus10030729.g, Lus10030731.g, Lus10030740.g, Lus10030742.g, Lus10030751.g, Lus10030756.g, Lus10030758.g, Lus10030759.g, Lus10030762.g, Lus10030766.g,
Lus10030804.g, Lus10030808.g, Lus10030809.g, Lus10030811.g, Lus10030813.g, Lus10030815.g, Lus10030819.g, Lus10030820.g, Lus10030823.g, Lus10030826.g, Lus10030828.g, Lus10030829.g, Lus10030833.g, Lus10030835.g, Lus10030838.g, Lus10030861.g, Lus10030869.g, Lus10030870.g, Lus10030874.g, Lus10030876.g, Lus10030878.g, Lus10030879.g, Lus10030883.g, Lus10030904.g, Lus10030905.g,
Lus10030918.g, Lus10030936.g, Lus10030942.g, Lus10030943.g, Lus10030956.g, Lus10030958.g, Lus10030968.g, Lus10030994.g, Lus10030996.g, Lus10031003.g, Lus10031004.g, Lus10031005.g, Lus10031011.g, Lus10031013.g, Lus10031016.g, Lus10031021.g, Lus10031038.g, Lus10031040.g, Lus10031049.g, Lus10031054.g, Lus10031057.g, Lus10031060.g, Lus10031067.g, Lus10031069.g, Lus10031076.g,
Lus10031083.g, Lus10031084.g, Lus10031085.g, Lus10031087.g, Lus10031090.g, Lus10031091.g, Lus10031100.g, Lus10031124.g, Lus10031126.g, Lus10031128.g, Lus10031130.g, Lus10031136.g, Lus10031143.g, Lus10031158.g, Lus10031164.g, Lus10031178.g, Lus10031195.g, Lus10031196.g, Lus10031200.g, Lus10031201.g, Lus10031203.g, Lus10031211.g, Lus10031219.g, Lus10031231.g, Lus10031239.g,
Lus10031247.g, Lus10031248.g, Lus10031249.g, Lus10031254.g, Lus10031257.g, Lus10031259.g, Lus10031267.g, Lus10031278.g, Lus10031288.g, Lus10031294.g, Lus10031295.g, Lus10031298.g, Lus10031300.g, Lus10031303.g, Lus10031306.g, Lus10031308.g, Lus10031309.g, Lus10031316.g, Lus10031317.g, Lus10031318.g, Lus10031325.g, Lus10031333.g, Lus10031336.g, Lus10031338.g, Lus10031342.g,
Lus10031345.g, Lus10031346.g, Lus10031347.g, Lus10031348.g, Lus10031350.g, Lus10031351.g, Lus10031353.g, Lus10031356.g, Lus10031361.g, Lus10031364.g, Lus10031366.g, Lus10031372.g, Lus10031377.g, Lus10031384.g, Lus10031385.g, Lus10031388.g, Lus10031390.g, Lus10031392.g, Lus10031400.g, Lus10031409.g, Lus10031411.g, Lus10031415.g, Lus10031417.g, Lus10031421.g, Lus10031422.g,
Lus10031425.g, Lus10031426.g, Lus10031429.g, Lus10031434.g, Lus10031445.g, Lus10031452.g, Lus10031462.g, Lus10031476.g, Lus10031477.g, Lus10031481.g, Lus10031482.g, Lus10031491.g, Lus10031497.g, Lus10031502.g, Lus10031509.g, Lus10031521.g, Lus10031525.g, Lus10031526.g, Lus10031529.g, Lus10031532.g, Lus10031535.g, Lus10031537.g, Lus10031540.g, Lus10031559.g, Lus10031561.g,
Lus10031563.g, Lus10031564.g, Lus10031571.g, Lus10031573.g, Lus10031574.g, Lus10031587.g, Lus10031588.g, Lus10031589.g, Lus10031590.g, Lus10031594.g, Lus10031595.g, Lus10031596.g, Lus10031612.g, Lus10031619.g, Lus10031620.g, Lus10031625.g, Lus10031630.g, Lus10031637.g, Lus10031641.g, Lus10031644.g, Lus10031646.g, Lus10031650.g, Lus10031652.g, Lus10031655.g, Lus10031657.g,
Lus10031658.g, Lus10031674.g, Lus10031675.g, Lus10031678.g, Lus10031679.g, Lus10031681.g, Lus10031685.g, Lus10031686.g, Lus10031705.g, Lus10031708.g, Lus10031712.g, Lus10031717.g, Lus10031722.g, Lus10031726.g, Lus10031727.g, Lus10031734.g, Lus10031735.g, Lus10031736.g, Lus10031737.g, Lus10031741.g, Lus10031747.g, Lus10031754.g, Lus10031761.g, Lus10031769.g, Lus10031787.g,
Lus10031796.g, Lus10031801.g, Lus10031804.g, Lus10031808.g, Lus10031811.g, Lus10031818.g, Lus10031819.g, Lus10031820.g, Lus10031824.g, Lus10031827.g, Lus10031835.g, Lus10031858.g, Lus10031860.g, Lus10031866.g, Lus10031868.g, Lus10031873.g, Lus10031875.g, Lus10031876.g, Lus10031884.g, Lus10031885.g, Lus10031886.g, Lus10031887.g, Lus10031888.g, Lus10031890.g, Lus10031892.g,
Lus10031899.g, Lus10031924.g, Lus10031925.g, Lus10031926.g, Lus10031929.g, Lus10031944.g, Lus10031948.g, Lus10031953.g, Lus10031959.g, Lus10031973.g, Lus10031977.g, Lus10031982.g, Lus10031983.g, Lus10031985.g, Lus10031986.g, Lus10032002.g, Lus10032003.g, Lus10032025.g, Lus10032035.g, Lus10032039.g, Lus10032040.g, Lus10032051.g, Lus10032052.g, Lus10032057.g, Lus10032062.g,
Lus10032063.g, Lus10032066.g, Lus10032067.g, Lus10032075.g, Lus10032081.g, Lus10032100.g, Lus10032104.g, Lus10032119.g, Lus10032124.g, Lus10032126.g, Lus10032128.g, Lus10032129.g, Lus10032145.g, Lus10032151.g, Lus10032157.g, Lus10032170.g, Lus10032181.g, Lus10032185.g, Lus10032187.g, Lus10032189.g, Lus10032190.g, Lus10032191.g, Lus10032193.g, Lus10032194.g, Lus10032195.g,
Lus10032197.g, Lus10032203.g, Lus10032204.g, Lus10032206.g, Lus10032208.g, Lus10032210.g, Lus10032231.g, Lus10032232.g, Lus10032233.g, Lus10032234.g, Lus10032262.g, Lus10032277.g, Lus10032278.g, Lus10032280.g, Lus10032281.g, Lus10032288.g, Lus10032291.g, Lus10032297.g, Lus10032313.g, Lus10032317.g, Lus10032336.g, Lus10032342.g, Lus10032343.g, Lus10032357.g, Lus10032364.g,
Lus10032365.g, Lus10032378.g, Lus10032382.g, Lus10032388.g, Lus10032390.g, Lus10032397.g, Lus10032399.g, Lus10032405.g, Lus10032409.g, Lus10032410.g, Lus10032411.g, Lus10032416.g, Lus10032435.g, Lus10032439.g, Lus10032450.g, Lus10032453.g, Lus10032461.g, Lus10032480.g, Lus10032485.g, Lus10032486.g, Lus10032508.g, Lus10032509.g, Lus10032513.g, Lus10032523.g, Lus10032531.g
